Response to Aluminum stress

Organism: Malus domestica
Source: Plant Reactome R-MDO-9639136; GO: response to aluminum ion (GO:0010044)

Inferred computationally, by protein orthology, from the curated rice pathway; names of forms and residue numbers follow that pathway's proteins.

Parent pathway: Response to heavy metals

Steps (the source gives no order):

Reaction 1: Efflux of UDP-Glucose
Equation: UDP-Glc [cytosol] => UDP-Glc [extracellular region]
Catalysed by: STAR1:STAR2 [plasma membrane], UDP-glucose transmembrane transporter activity
Where:
  UDP-Glc = UDP-alpha-D-glucose(2-)
  STAR1:STAR2 = complex of Homologues of STAR1, Homologues of STAR2
  Homologues of STAR1 = any of LOC103445480, LOC103441956
  Homologues of STAR2 = any of LOC103408362, LOC103413701

Reaction 2: Influx of Al3+
Equation: Al3+ [extracellular region] => Al3+ [cytosol]
Catalysed by: MD14G0137500 [plasma membrane], aluminum ion transmembrane transporter activity
Where:
  Al3+ = aluminium(3+)

Reaction 3: Influx of Mg++
Equation: Mg2+ [extracellular region] => Mg2+ [cytosol]
Catalysed by: Homologues of MGT1 [plasma membrane], magnesium ion transmembrane transporter activity
Where:
  Homologues of MGT1 = any of MD10G0090100, MD05G0084000

Reaction 4: Efflux of citrate
Equation: CIT [cytosol] => CIT [extracellular region]
Catalysed by: Homologues of FRDL2 [plasma membrane], citrate transmembrane transporter activity
Where:
  CIT = citrate(3-)
  Homologues of FRDL2 = any of MD02G0259900, LOC103427283, MD07G0008200, MD11G0155200

Participating genes (11): LOC103408362, LOC103413701, LOC103427283, LOC103441956, LOC103445480, MD02G0259900, MD05G0084000, MD07G0008200, MD10G0090100, MD11G0155200, MD14G0137500